Chorismate biosynthesis in Talaromyces atroroseus

Class: Metabolic intermediate biosynthesis. Proteins placed by automatic annotation (unreviewed entries).

Sub-pathway: chorismate from D-erythrose 4-phosphate and phosphoenolpyruvate
Step 1 of 7: 3-deoxy-7-phosphoheptulonate synthase (EC 2.5.1.54). Genes: UA08_08255 (A0A225AT87)
  D-erythrose 4-phosphate + phosphoenolpyruvate + H2O = 7-phospho-2-dehydro-3-deoxy-D-arabino-heptonate + phosphate [RHEA:14717]
Step 6 of 7: 3-phosphoshikimate 1-carboxyvinyltransferase (EC 2.5.1.19); 3-dehydroquinate synthase (EC 4.2.3.4); 3-dehydroquinate dehydratase (EC 4.2.1.10); shikimate dehydrogenase (NADP(+)) (EC 1.1.1.25); shikimate kinase (EC 2.7.1.71). Genes: aroM (UA08_00911, A0A225ARV0)
  3-phosphoshikimate + phosphoenolpyruvate = 5-O-(1-carboxyvinyl)-3-phosphoshikimate + phosphate [RHEA:21256]
  7-phospho-2-dehydro-3-deoxy-D-arabino-heptonate = 3-dehydroquinate + phosphate [RHEA:21968]
  3-dehydroquinate = 3-dehydroshikimate + H2O [RHEA:21096]
  shikimate + NADP(+) = 3-dehydroshikimate + NADPH + H(+) [RHEA:17737]
  shikimate + ATP = 3-phosphoshikimate + ADP + H(+) [RHEA:13121]
Step 7 of 7: chorismate synthase (EC 4.2.3.5). Genes: UA08_05640 (A0A225ATL2)
  5-O-(1-carboxyvinyl)-3-phosphoshikimate = chorismate + phosphate [RHEA:21020]
